Glycogen biosynthesis in Aquabacter spiritensis

Class: Glycan biosynthesis. Proteins placed by automatic annotation (unreviewed entries).

Other members. Genes: glgB (EDC64_10493, A0A4R3LZ33)
